Clusters of the STRING functional association network
Organism: Streptomyces griseus

Mostly uncharacterized, incl. Universal stress protein A family, and Methyltransferase domain: GCA_001715295_00078, GCA_001715295_01458, GCA_001715295_02304, GCA_001715295_02857, GCA_001715295_02866, GCA_001715295_03306, GCA_001715295_03367, GCA_001715295_03415, GCA_001715295_03729, orf2, GCA_001715295_05119, GCA_001715295_05403
Mixed, incl. Universal stress protein A family, and Methyltransferase domain: GCA_001715295_00078, GCA_001715295_01458, GCA_001715295_03415, orf2, GCA_001715295_05119
Mixed, incl. Tuberculosis, and Tetracyclin repressor-like, C-terminal domain: GCA_001715295_01463, GCA_001715295_01693, GCA_001715295_01694, GCA_001715295_02423, GCA_001715295_02640
Mixed, incl. Aminoglycoside phosphotransferase activity, and Transcription termination: GCA_001715295_01388, nusA, rimP, GCA_001715295_01391, GCA_001715295_01392, GCA_001715295_01393
Mixed, incl. Bifunctional DNA primase/polymerase, N-terminal, and Phosphatase: GCA_001715295_01464, GCA_001715295_01720, GCA_001715295_02801, GCA_001715295_02805, GCA_001715295_02806, GCA_001715295_04173
Mixed, incl. Bifunctional DNA primase/polymerase, N-terminal, and Tetratricopeptide-like helical domain superfamily: GCA_001715295_02438, GCA_001715295_02439, GCA_001715295_02440, drrA_13, GCA_001715295_02442
Mixed, incl. Protein secretion: GCA_001715295_02655, GCA_001715295_02656, GCA_001715295_02657, GCA_001715295_02658, GCA_001715295_02659
Mixed, incl. Tetratricopeptide-like helical domain superfamily, and Helicase conserved C-terminal domain: GCA_001715295_00065, GCA_001715295_00104, GCA_001715295_00418, GCA_001715295_00995, afsR_6, GCA_001715295_02221, GCA_001715295_02437, GCA_001715295_02498, GCA_001715295_02502, GCA_001715295_02503, GCA_001715295_02668, GCA_001715295_03837, GCA_001715295_04608, GCA_001715295_04737, GCA_001715295_05351
Mixed, incl. ANTAR (AmiR and NasR transcription antitermination regulators) is an RNA-binding domain found in bacterial transcription antitermination regulatory proteins. The majority of the domain consists of a coiled-coil., and Homoserine kinase activity: GCA_001715295_00065, GCA_001715295_00418, GCA_001715295_00995, afsR_6, GCA_001715295_02221, GCA_001715295_02437, GCA_001715295_02668, GCA_001715295_03837, GCA_001715295_04608, GCA_001715295_04737
Mixed, incl. Tetratricopeptide repeat, and Translation initiation factor activity: afsR_6, GCA_001715295_02221, GCA_001715295_02668, GCA_001715295_03837, GCA_001715295_04608
Mixed, incl. NYN domain, and ABC-2 type transporter: GCA_001715295_03604, GCA_001715295_03605, drrA_18, GCA_001715295_03607, GCA_001715295_03608
Mostly uncharacterized, incl. N-acetylmuramoyl-L-alanine amidase domain, and Cell projection organization: GCA_001715295_00050, GCA_001715295_00398, GCA_001715295_01068, GCA_001715295_01676, GCA_001715295_01677, GCA_001715295_01678, GCA_001715295_02037, GCA_001715295_02298, GCA_001715295_02299, GCA_001715295_02300, GCA_001715295_02301, GCA_001715295_02893
Mixed, incl. N-acetylmuramoyl-L-alanine amidase domain, and Peptidase S1, PA clan, chymotrypsin-like fold: GCA_001715295_00050, GCA_001715295_00398, GCA_001715295_01068, GCA_001715295_02037, GCA_001715295_02893
Mixed, incl. Helicase associated domain, and DNA restriction-modification system: GCA_001715295_01002, GCA_001715295_01703, GCA_001715295_03015, GCA_001715295_03831, GCA_001715295_04759, GCA_001715295_05080
Mixed, incl. LysM domain, and Membrane assembly: GCA_001715295_00228, GCA_001715295_02713, GCA_001715295_02714, GCA_001715295_02937, GCA_001715295_02938, glpE
Mixed, incl. Protein lipidation, and Acid phosphatase homologues: GCA_001715295_02029, GCA_001715295_02986, GCA_001715295_03508, GCA_001715295_04691, GCA_001715295_04692
Mixed, incl. GTP-binding protein Era, and ABC-transporter extension domain: GCA_001715295_04113, BF14_023030, GCA_001715295_04115, GCA_001715295_04116, GCA_001715295_04118, GCA_001715295_04119
Unfolded protein binding, and Protein quality control for misfolded or incompletely synthesized proteins: lon, groEL_1, groS, groEL_2, dnaK, grpE, dnaJ_1, glnR, clpB, GCA_001715295_03176, clpC_3, dnaJ_2, hrcA, clpX_1, clpP1_2, clpP2
Unfolded protein binding, and ClpA/B family: groEL_1, groS, groEL_2, dnaK, grpE, dnaJ_1, glnR, clpB, GCA_001715295_03176, dnaJ_2, hrcA
Mixed, incl. Transglycosylase-associated protein, and Protein of unknown function DUF3099: GCA_001715295_03438, GCA_001715295_03439, GCA_001715295_03440, GCA_001715295_03734, recA_1, GCA_001715295_04617
Mixed, incl. Citrulline metabolic process, and DNA primase/polymerase, bifunctional, N-terminal: GCA_001715295_01854, dagK_1, GCA_001715295_03808, GCA_001715295_03809, GCA_001715295_03810
Stress response: dnaK, grpE, dnaJ_1, glnR, clpB
Mixed, incl. Nicotinamide-nucleotide adenylyltransferase activity, and Histidine phosphatase superfamily (branch 1): gpm2, GCA_001715295_04018, nadD, GCA_001715295_04020, GCA_001715295_04022
Mixed, incl. L,D-transpeptidase catalytic domain, and Vancomycin resistance: GCA_001715295_00550, GCA_001715295_01638, GCA_001715295_01639, GCA_001715295_01642, GCA_001715295_01643, GCA_001715295_01711, GCA_001715295_02090, GCA_001715295_02091, GCA_001715295_02092, GCA_001715295_02152, GCA_001715295_02488, ctpF, GCA_001715295_02768, femX, BF14_016645, GCA_001715295_03104, GCA_001715295_03538, GCA_001715295_03539, GCA_001715295_03695, GCA_001715295_04553, GCA_001715295_04555, GCA_001715295_04556, GCA_001715295_05307, GCA_001715295_05422, GCA_001715295_05423, GCA_001715295_05424, GCA_001715295_05668
Mixed, incl. L,D-transpeptidase catalytic domain, and Vancomycin resistance: GCA_001715295_00550, GCA_001715295_01711, GCA_001715295_02152, GCA_001715295_02488, ctpF, GCA_001715295_02768, femX, BF14_016645, GCA_001715295_03104, GCA_001715295_03695, GCA_001715295_04553, GCA_001715295_04555, GCA_001715295_04556, GCA_001715295_05307, GCA_001715295_05422, GCA_001715295_05423, GCA_001715295_05424, GCA_001715295_05668
Mixed, incl. L,D-transpeptidase catalytic domain, and Alanine racemase activity: GCA_001715295_00550, GCA_001715295_01711, GCA_001715295_02152, GCA_001715295_02768, femX, BF14_016645, GCA_001715295_03695, GCA_001715295_05307, GCA_001715295_05422, GCA_001715295_05423, GCA_001715295_05424, GCA_001715295_05668
Mixed, incl. Alanine racemase activity, and Acetyltransferase (GNAT) domain: GCA_001715295_00550, GCA_001715295_02152, femX, BF14_016645, GCA_001715295_05422, GCA_001715295_05423, GCA_001715295_05424
Mixed, incl. Bacterial Ig domain, transpeptidase-associated, and DoxX: GCA_001715295_01711, GCA_001715295_02768, GCA_001715295_03695, GCA_001715295_05307, GCA_001715295_05668
Mixed, incl. Thioredoxin, and P-type ATPase: GCA_001715295_02488, ctpF, GCA_001715295_03104, GCA_001715295_04553, GCA_001715295_04555, GCA_001715295_04556
Mixed, incl. L,D-transpeptidase catalytic domain, and Zinc dependent phospholipase C: GCA_001715295_01638, GCA_001715295_01639, GCA_001715295_01642, GCA_001715295_01643, GCA_001715295_03538, GCA_001715295_03539
Mixed, incl. Cell septum, and Sortase domain: ssgD, GCA_001715295_00823, nfi, GCA_001715295_00825, whiG, GCA_001715295_02601, GCA_001715295_02837, whiP, GCA_001715295_02925, GCA_001715295_02926, GCA_001715295_02928, GCA_001715295_02929, GCA_001715295_03032, yheS_1, GCA_001715295_03173, GCA_001715295_03174, BldD, GCA_001715295_04550, ssgA2, GCA_001715295_04552
Mixed, incl. Cell septum, and Sortase domain: whiG, GCA_001715295_02601, GCA_001715295_02837, whiP, GCA_001715295_02925, GCA_001715295_02926, GCA_001715295_02928, GCA_001715295_02929, GCA_001715295_03173, GCA_001715295_03174, BldD, GCA_001715295_04550, ssgA2, GCA_001715295_04552
Mixed, incl. Peptidase S9, prolyl oligopeptidase, catalytic domain, and Cell septum: whiG, GCA_001715295_02601, GCA_001715295_02837, GCA_001715295_03173, GCA_001715295_03174, BldD
Sortase domain, and Protein of unknown function DUF881: whiP, GCA_001715295_02925, GCA_001715295_02926, GCA_001715295_02928, GCA_001715295_02929
Mixed, incl. Single-stranded RNA binding, and Cell septum: ssgD, GCA_001715295_00823, nfi, GCA_001715295_00825, GCA_001715295_03032, yheS_1
Mixed, incl. Protein of unknown function (DUF742), and Roadblock/LC7 domain: GCA_001715295_00068, GCA_001715295_00069, GCA_001715295_00070, GCA_001715295_00071, GCA_001715295_00072, GCA_001715295_00073, GCA_001715295_00074, GCA_001715295_00231, GCA_001715295_00232, GCA_001715295_00233, GCA_001715295_00234, GCA_001715295_00235, GCA_001715295_00236, GCA_001715295_00778, rarB, rarC, rarD, rarE, GCA_001715295_00895, GCA_001715295_00896, GCA_001715295_00897, GCA_001715295_00898, GCA_001715295_01506, GCA_001715295_01507, BF14_007870, GCA_001715295_01509, GCA_001715295_01510, GCA_001715295_01511, GCA_001715295_01798, GCA_001715295_01799, GCA_001715295_01800, GCA_001715295_01801, GCA_001715295_01802, GCA_001715295_01803, GCA_001715295_02462, GCA_001715295_02463, GCA_001715295_02464, GCA_001715295_02465, GCA_001715295_02466, GCA_001715295_02467, GCA_001715295_04409, GCA_001715295_04410, GCA_001715295_04411, GCA_001715295_04412
Mixed, incl. Protein of unknown function (DUF742), and Roadblock/LC7 domain: GCA_001715295_00068, GCA_001715295_00069, GCA_001715295_00070, GCA_001715295_00071, GCA_001715295_00072, GCA_001715295_00073, GCA_001715295_00074, GCA_001715295_00778, rarB, rarC, rarD, rarE, GCA_001715295_00895, GCA_001715295_00896, GCA_001715295_00897, GCA_001715295_00898, GCA_001715295_01506, GCA_001715295_01507, BF14_007870, GCA_001715295_01509, GCA_001715295_01510, GCA_001715295_01511, GCA_001715295_01798, GCA_001715295_01799, GCA_001715295_01800, GCA_001715295_01801, GCA_001715295_01802, GCA_001715295_01803, GCA_001715295_02462, GCA_001715295_02463, GCA_001715295_02464, GCA_001715295_02465, GCA_001715295_02466, GCA_001715295_02467, GCA_001715295_04409, GCA_001715295_04410, GCA_001715295_04411, GCA_001715295_04412
Mixed, incl. Roadblock/LAMTOR2 domain, and Protein of unknown function (DUF742): GCA_001715295_00778, rarB, rarC, rarD, rarE, GCA_001715295_00895, GCA_001715295_00896, GCA_001715295_00897, GCA_001715295_00898, GCA_001715295_01506, GCA_001715295_01507, BF14_007870, GCA_001715295_01509, GCA_001715295_01510, GCA_001715295_01511, GCA_001715295_01798, GCA_001715295_01799, GCA_001715295_01800, GCA_001715295_01801, GCA_001715295_01802, GCA_001715295_01803, GCA_001715295_02462, GCA_001715295_02463, GCA_001715295_02464, GCA_001715295_02465, GCA_001715295_02466, GCA_001715295_02467, GCA_001715295_04409, GCA_001715295_04410, GCA_001715295_04411, GCA_001715295_04412
Mixed, incl. Roadblock/LAMTOR2 domain, and Protein of unknown function (DUF742): GCA_001715295_00778, rarB, rarC, rarD, rarE, GCA_001715295_00895, GCA_001715295_00896, GCA_001715295_00897, GCA_001715295_00898, GCA_001715295_01506, GCA_001715295_01507, BF14_007870, GCA_001715295_01509, GCA_001715295_01510, GCA_001715295_01511, GCA_001715295_01798, GCA_001715295_01799, GCA_001715295_01800, GCA_001715295_01801, GCA_001715295_01802, GCA_001715295_01803, GCA_001715295_04409, GCA_001715295_04410, GCA_001715295_04411, GCA_001715295_04412
Mixed, incl. Roadblock/LAMTOR2 domain, and Protein of unknown function (DUF742): GCA_001715295_00778, rarB, rarC, rarD, rarE, GCA_001715295_00895, GCA_001715295_00896, GCA_001715295_00897, GCA_001715295_00898, GCA_001715295_01506, GCA_001715295_01507, BF14_007870, GCA_001715295_01509, GCA_001715295_01510, GCA_001715295_01511, GCA_001715295_04409, GCA_001715295_04410, GCA_001715295_04411, GCA_001715295_04412
